# Taurine and hypotaurine metabolism - Ruminococcaceae bacterium CPB6
KEGG pathway rbp00430
Organism: Ruminococcaceae bacterium CPB6 (Prokaryotes > Bacteria > Clostridia > unclassified Oscillospiraceae)
Genes are placed on KEGG's reference pathway by orthology. The organism may not use every step.
Class: Metabolism > Metabolism of other amino acids

[Phosphate acetyltransferase-acetate kinase pathway, acetyl-CoA => acetate (module M00579, complete in this genome)]
1. Acetyl-CoA <=> Acetyl phosphate. Acetyl-CoA + Orthophosphate <=> CoA + Acetyl phosphate (R00230, EC 2.3.1.8). Catalysed by phosphate acetyltransferase: B6259_07835.
2. Acetyl phosphate <=> Acetate. ATP + Acetate <=> ADP + Acetyl phosphate (R00315, EC 2.7.2.1). Catalysed by acetate kinase: B6259_03430.

[Modules complete in this genome]
  Phosphate acetyltransferase-acetate kinase pathway, acetyl-CoA => acetate (M00579)
